Menaquinone biosynthesis in Paracoccus homiensis

Class: Quinol/quinone metabolism. Proteins placed by automatic annotation (unreviewed entries).

Sub-pathway: menaquinol from 1,4-dihydroxy-2-naphthoate
Step 2 of 2: demethylmenaquinone methyltransferase (EC 2.1.1.163); 2-methoxy-6-polyprenyl-1,4-benzoquinol methylase (EC 2.1.1.201). Genes: ubiE (SAMN04489858_102319, A0A1I0APK4)
  a 2-demethylmenaquinol + S-adenosyl-L-methionine = a menaquinol + S-adenosyl-L-homocysteine + H(+) [RHEA:42640]
  a 2-methoxy-6-(all-trans-polyprenyl)benzene-1,4-diol + S-adenosyl-L-methionine = a 5-methoxy-2-methyl-3-(all-trans-polyprenyl)benzene-1,4-diol + S-adenosyl-L-homocysteine + H(+) [RHEA:28286]
